Organism: Solanum melongena
Source: EggplantCyc enzyme list, placed on PMN pathways by enzyme name (computationally predicted pathway/genome database)

Reaction steps:
1. chorismate => prephenate (EC 5.4.99.5)
   enzyme: chorismate mutase, encoded by SME2.5_00161.1_G00027.1, SME2.5_07830.1_G00002.1
2. prephenate + L-aspartate <=> L-arogenate + oxaloacetate (EC 2.6.1.78)
   no enzyme is linked to this step in the database
3. prephenate + L-glutamate <=> L-arogenate + 2-oxoglutarate (EC 2.6.1.79)
   no enzyme is linked to this step in the database
   follows step 1
4. L-arogenate + NAD+ => L-tyrosine + CO2 + NADH (EC 1.3.1.43)
   enzyme: arogenate dehydrogenase, encoded by SME2.5_01955.1_G00004.1, SME2.5_00558.1_G00011.1, SME2.5_00558.1_G00013.1
   follows step 2

Genes (5): SME2.5_00161.1_G00027.1, SME2.5_07830.1_G00002.1, SME2.5_01955.1_G00004.1, SME2.5_00558.1_G00011.1, SME2.5_00558.1_G00013.1

The pathway described above is: L-tyrosine biosynthesis III

Identifier: PWY-6120
Pathway class: L-tyrosine Biosynthesis
Expected taxonomic range: Embryophyta; Fungi; Bacteria
References: PMID 12354106, 4206476, 4379953, 15171683, 2590341

Summary (from the reference record of this pathway):
General Background The three aromatic amino acids, L-tryptophan, L-tyrosine, and L-phenylalanine, derived from the common precursor chorismate, are constituents of proteins, and precursors of many plant secondary metabolites. Two steps are required for conversion of prephenate to L-tyrosine: a dehydrogenation/decarboxylation and a transamination. Two possible routes for this conversion are known. In the route described in tyrosine biosynthesis I the decarboxylation occurs first, resulting in the intermediate 4-hydroxyphenylpyruvate, followed by a transamination to L-tyrosine. In the second route, described here, transamination occurs first, resulting in formation of L-arogenate, which is subsequently decarboxylated to L-tyrosine. While the first route has been confirmed in many microorganisms, including E.coli and yeast, some other bacteria, including cyanobacteria, as well as many plants, employ the arogenate route [PMID 4206476, 3298985]. The two routes have been reported to co-exist in many microorganisms. In addition, the 4-hydroxyphenylpyruvate route cannot be completely ruled out for plants based on these facts: 1) early studies detected prephenate dehydrogenase activity in mung bean shoots [PMID 4379953]. 2) the Arabidopsis arogenate dehydrogenase TyrAAT2 presents a weak prephenate dehydrogenase activity [PMID 12354106], even though the high Km for prephenate and low specific activity of prephenate dehydrogenase reaction indicates the reaction is unlikely physiologically significant. Two types of arogenate dehydrogenase are known, that utilze either NADP+ or NAD+. These two types are described by the pathways tyrosine biosynthesis II and tyrosine biosynthesis III, respectively. About This Pathway The two key reactions in this pathway are catalyzed by the enzymes prephenate aminotransferase and arogenate dehydrogenase, respectively. Arogenate is the branch-point and the immediate precursor for the synthesis of both tyrosine and phenylalanine. Arogenate dehydrogenase is the key enzyme channeling arogenate towards tyrosine synthesis. Its activity is strongly feedback inhibited by tyrosine. The Arabidopsis arogenate dehydrogenase [PMID 12354106], as well as the enzyme from the cyanobacterium Synechocystis sp. PCC 6803 [PMID 15171683], are strictly NADP-dependent (see tyrosine biosynthesis II). The enzymes from maize and the actinobacterium Actinoplanes missouriensis [PMID 2590341] are strictly NAD-dependent.
